Inositol phosphate metabolism - Corynebacterium rhinophilum
KEGG pathway crhn00562
Organism: Corynebacterium rhinophilum (Prokaryotes > Bacteria > Actinomycetota > Corynebacterium)
The steps and any description are KEGG's general ones. This genome's genes are matched to them by orthology.
Only part of this genome's gene assignments is listed here.
Class: Metabolism > Carbohydrate metabolism

Reactions:
  Glycerone phosphate => D-Glyceraldehyde 3-phosphate. D-Glyceraldehyde 3-phosphate <=> Glycerone phosphate (R01015, EC 5.3.1.1). Catalysed by triosephosphate isomerase (TIM): tpiA (QP973_006780).
  1D-myo-Inositol 3-phosphate => 1-Phosphatidyl-1D-myo-inositol 3-phosphate. 1D-myo-Inositol 3-phosphate + CDP-diacylglycerol <=> 1-Phosphatidyl-1D-myo-inositol 3-phosphate + CMP (R13328, EC 2.7.8.-). Catalysed by phosphatidylinositol phosphate synthase: pgsA (QP973_007215).
